# Arabinogalactan biosynthesis - Mycobacterium - Aquihabitans sp. G128
KEGG pathway aqz00572
Organism: Aquihabitans sp. G128 (Prokaryotes > Bacteria > Actinomycetota > Aquihabitans)
The steps and any description are KEGG's general ones. This genome's genes are matched to them by orthology.
Class: Metabolism > Glycan biosynthesis and metabolism

[Reactions]
  Decaprenol phosphate + UDP-N-acetyl-D-glucosamine => GlcNAc-pyrophosphoryldecaprenol. UDP-N-acetyl-D-glucosamine + Decaprenol phosphate <=> UMP + GlcNAc-pyrophosphoryldecaprenol (R12075, EC 2.7.8.35). Catalysed by UDP-GlcNAc:undecaprenyl-phosphate/decaprenyl-phosphate GlcNAc-1-phosphate transferase: KSP35_10500.

[Other genes on the map]
  KSP35_04685: DUF3367 domain-containing protein [K16648; EC 2.4.2.-]
  KSP35_19000: DUF3367 domain-containing protein [K16648; EC 2.4.2.-]
